AGORA2 Lactococcus lactis subsp lactis Il1403: genome-scale metabolic model of Lactococcus lactis subsp lactis Il1403 (version 2.01)
AGORA2 reconstructs the metabolism of human-associated microbes: drafts from KBase/ModelSEED refined with the DEMETER pipeline (Heinken et al. 2023, PMID 36658342).

The model has 1253 reactions, 1121 metabolites and 775 genes. Metabolites by compartment: cytoplasm 988, extracellular 133.
Reactions are grouped by the subsystem they have in other AGORA2 strains.

Subsystems (reactions, genes):
- Glycerophospholipid metabolism: 160, 23
- Exchange/demand reaction: 151, 119
- Transport, extracellular: 139, 115
- Fatty acid synthesis: 106, 6
- Cell wall biosynthesis: 72, 30
- Nucleotide interconversion: 55, 29
- Glycolysis/gluconeogenesis: 31, 44
- Folate metabolism: 31, 25
- Arginine and proline metabolism: 24, 22
- Valine, leucine, and isoleucine metabolism: 23, 16
- Methionine and cysteine metabolism: 22, 31
- Pyrimidine synthesis: 22, 15
- Pentose phosphate pathway: 19, 22
- Pyruvate metabolism: 18, 28
- Peptide metabolism: 18, 2
- Ubiquinone and other terpenoid-quinone biosynthesis: 17, 14
- Starch and sucrose metabolism: 17, 14
- Aminosugar metabolism: 13, 15
- Pentose and glucuronate interconversions: 12, 14
- Vitamin B2 metabolism: 12, 11
- Glycine, serine, alanine, and threonine metabolism: 12, 13
- Histidine metabolism: 12, 10
- Respiration: 12, 19
- Fructose and mannose metabolism: 12, 11
- Purine catabolism: 11, 7
- Purine synthesis: 11, 12
- Phenylalanine metabolism: 11, 13
- NAD metabolism: 11, 12
- CoA synthesis: 10, 9
- Alanine and aspartate metabolism: 10, 11
- Pyrimidine catabolism: 10, 12
- Thiamine metabolism: 10, 11
- Tryptophan metabolism: 9, 12
- Citric acid cycle: 9, 9
- Lysine metabolism: 8, 8
- Propanoate metabolism: 8, 13
- Fatty acid oxidation: 8, 5
- Urea cycle: 8, 8
- Glutamate metabolism: 8, 10
- Galactose metabolism: 7, 8
- Squalene and cholesterol synthesis: 6, 7
- Terpenoid backbone biosynthesis: 6, 5
- Vitamin B6 metabolism: 5, 4
- Vitamin B12 metabolism: 5, 1
- Tyrosine metabolism: 4, 8
- Glyoxylate and dicarboxylate metabolism: 4, 4
- Butanoate metabolism: 4, 8
- Nucleotide salvage pathway: 4, 5
- Drug metabolism: 4, 3
- Cholesterol metabolism: 4, 5
- Unassigned: 4, 4
- Plant polysaccharide degradation: 3, 1
- Tetrahydrobiopterin metabolism: 3, 2
- Inositol phosphate metabolism: 3, 1
- Benzoate degradation: 2, 3
- Glutathione metabolism: 2, 3
- Biotin metabolism: 2, 4
- Heme synthesis: 2, 2
- Nucleotide sugar metabolism: 2, 2
- Selenoamino acid metabolism: 2, 2
- Lipopolysaccharide biosynthesis: 2, 2
- ROS detoxification: 2, 2
- Sulfur metabolism: 2, 3
- Aminobenzoate degradation: 1, 1
- Methane metabolism: 1, 1
- Beta-alanine metabolism: 1, 1
- Heparan sulfate degradation: 1, 1
- Ascorbate and aldarate metabolism: 1, 1
- tRNA Charging: 1, 1
- Miscellaneous: 1, 0
- Biosynthesis of siderophore group nonribosomal peptides: 1, 1
- O-glycan degradation: 1, 2
- Oxidative phosphorylation: 1, 1
- Vitamin A metabolism: 1, 3
- Lipoate metabolism: 1, 1
- Carbon fixation in photosynthetic organisms: 1, 1
- Others: 1, 1
- CoA catabolism: 1, 1
- Bile acid synthesis: 1, 3
- Reactions with no subsystem: 1, 0

Biomass reaction biomass065: 0.0079397 10-Formyltetrahydrofolate + 0.0079397 2-Demethylmenaquinone 8 + 0.0079397 5-Methyltetrahydrofolate + 0.0079397 acyl carrier protein + 0.0018061 Peptidoglycan polymer (n subunits) + 0.0079397 Adenosylcobalamin + 0.0018061 Anteisoheptadecanoyllipoteichoic acid (n=24), linked, unsubstituted + 0.0018061 Anteisoheptadecanoyllipoteichoic acid (n=24), linked, N-acetyl-D-glucosamine + 0.0018061 Anteisoheptadecanoyllipoteichoic acid (n=24), linked, D-alanine substituted + 0.0018061 Anteisoheptadecanoyllipoteichoic acid (n=24), linked, glucose substituted + 0.26756 L-alanine + 0.0079397 S-Adenosyl-L-methionine + 0.1934 L-arginine + 0.14833 L-asparagine + 0.14833 L-aspartate + 41.2914 ATP + 0.0079397 calcium(2+) + 0.0079397 Chloride + 0.0085871 cardiolipin (tetraoctadecanoyl, n-C18:0) + 0.0085871 cardiolipin (14-methyl-hexadecanoyl, anteiso-C17) + 0.0085871 cardiolipin (15-methyl-hexadecanoyl, iso-C17) + 0.0079397 Coenzyme A + 0.0079397 Co2+ + 0.026124 CTP + 0.0079397 Cu2+ + 0.056954 L-cysteine + 0.017382 dATP + 0.0094956 dCTP + 0.0094956 dGTP + DNA replication + 0.017382 dTTP + 0.0079397 Flavin adenine dinucleotide oxidized + 0.0079397 Fe2+ + 0.0079397 Fe3+ + 0.26101 L-glutamine + 0.26101 L-glutamate + 0.40933 Glycine + 0.0018061 glycerol teichoic acid (n=45), linked, unsubstituted + 0.0018061 glycerol teichoic acid (n=45), linked, D-ala substituted + 0.0018061 glycerol teichoic acid (n=45), linked, glucose substituted + 0.0079397 Reduced glutathione + 0.042403 GTP + 41.257 proton + 0.081948 L-histidine + 0.0018061 Isoheptadecanoyllipoteichoic acid (n=24), linked, unsubstituted + 0.0018061 Isoheptadecanoyllipoteichoic acid (n=24), linked, N-acetyl-D-glucosamine + 0.0018061 Isoheptadecanoyllipoteichoic acid (n=24), linked, D-alanine substituted + 0.0018061 Isoheptadecanoyllipoteichoic acid (n=24), linked, glucose substituted + 0.27043 L-isoleucine + 0.0079397 potassium + 0.34746 L-leucine + 0.3237 L-lysine + 0.1135 L-methionine + 0.0079397 magnesium + 0.0079397 Mn2+ + 0.0079397 Menaquinone 8 + 0.0079397 Nicotinamide adenine dinucleotide + 0.0079397 Nicotinamide adenine dinucleotide phosphate + 0.0085871 phosphatidylethanolamine (dioctadecanoyl, n-C18:0) + 0.0085871 Phosphatidylethanolamine (14-methyl-hexadecanoyl, anteiso-C17) + 0.0085871 Phosphatidylethanolamine (15-methyl-hexadecanoyl, iso-C17) + 0.0085871 Phosphatidylglycerol (dioctadecanoyl, n-C18:0) + 0.0085871 Phosphatidylglycerol (14-methyl-hexadecanoyl, anteiso-C17) + 0.0085871 Phosphatidylglycerol (15-methyl-hexadecanoyl, iso-C17) + 0.17619 L-phenylalanine + 0.0079397 Protoheme + 0.16103 L-proline + Protein biosynthesis + 0.0079397 Putrescine + 0.0079397 Pyridoxal 5-phosphate + 0.0079397 Ubiquinone-8 + 0.0079397 Riboflavin + RNA transcription + 0.21675 L-serine + 0.0079397 Siroheme + 0.0079397 sulfate + 0.0079397 Spermidine + 0.0018061 Stearoyllipoteichoic acid (n=24), linked, unsubstituted + 0.0018061 Stearoyllipoteichoic acid (n=24), linked, N-acetyl-D-glucosamine + 0.0018061 Stearoyllipoteichoic acid (n=24), linked, D-alanine substituted + 0.0018061 Stearoyllipoteichoic acid (n=24), linked, glucose substituted + 0.0018061 minor teichoic acid (acetylgalactosamine glucose phosphate, n=30) + 0.0079397 5,6,7,8-Tetrahydrofolate + 0.0079397 Thiamine diphosphate + 0.18684 L-threonine + 0.054496 L-tryptophan + 0.11104 L-tyrosine + 0.0018061 Undecaprenyl diphosphate + 0.028225 UTP + 0.30772 L-valine + 0.0079397 Zinc => 0.0072242 Peptidoglycan polymer (n-1 subunits) + 41.257 ADP + 0.0079397 apoprotein + Produced biomass + 0.0079397 Cobinamide + 0.0079397 5,6-Dimethylbenzimidazole + 45.354 Water + 41.2491 hydrogenphosphate + 0.1849 Diphosphate